MapMan bin: Carbohydrate metabolism > sucrose metabolism > biosynthesis > cytosolic fructose-1,6-bisphosphatase
Species: Oropetium thomaeum
Database: MapMan bin assignment (PLAZA 5.0)
Identifier: 3.1.2.3
Parent bin: Carbohydrate metabolism > sucrose metabolism > biosynthesis

Genes assigned to this bin (2):
- Ot_Chr3_g12898
- Ot_Chr5_g04984
